C5-Branched dibasic acid metabolism - Primulina tabacum
KEGG pathway ptab00660
Organism: Primulina tabacum (Eukaryotes > Plants > Eudicots > African violet family)
Genes are placed on KEGG's reference pathway by orthology. The organism may not use every step.
Only part of this genome's gene assignments is listed here.
Class: Metabolism > Carbohydrate metabolism

## Isoleucine biosynthesis, pyruvate => 2-oxobutanoate (module M00535, partly present)
(1) Pyruvate => (R)-2-Methylmalate. Reaction R07399.
(2) (R)-2-Methylmalate <=> 2-Methylmaleate. (R)-2-Methylmalate <=> 2-Methylmaleate + H2O (R03896, EC 4.2.1.35). Catalysed by 3-isopropylmalate/(R)-2-methylmalate dehydratase large subunit: 142518106; 3-isopropylmalate/(R)-2-methylmalate dehydratase small subunit: 142545453.
(3) 2-Methylmaleate <=> D-erythro-3-Methylmalate. 2-Methylmaleate + H2O <=> D-erythro-3-Methylmalate (R03898, EC 4.2.1.35). Catalysed by 3-isopropylmalate/(R)-2-methylmalate dehydratase large subunit: 142518106; 3-isopropylmalate/(R)-2-methylmalate dehydratase small subunit: 142545453.
(4) D-erythro-3-Methylmalate <=> 2-Oxobutanoate. 2-Oxobutanoate + CO2 + NADH + H+ <=> D-erythro-3-Methylmalate + NAD+ (R00994, EC 1.1.1.85). Catalysed by 3-isopropylmalate dehydrogenase: 142549313.
